A KEGG organism pathway
Organism: Mirounga leonina (Southern elephant seal) (Eukaryotes > Animals > Mammals > Carnivora)
Projected from a reference pathway through KEGG orthologs, so not all of it need apply to this organism.

## Interactions and regulation (reference wiring, genes placed by orthology)
- PTPN1 group (PTPN1, PTPN11, PTPRF, 118020136 [PTPN11]) inhibits INSR.
- PTPN1 group inhibits IRS1 by dephosphorylation.
- INSR activates IRS1 by phosphorylation.
- IRS1 activates PIK3CB group (PIK3CB, PIK3CA, PIK3CD, PIK3R2, PIK3R1, PIK3R3).
- PIK3CB group activates PRKCZ.
- INS indirectly activates RPS6KA3 group (RPS6KA3, RPS6KA1, RPS6KA6, 118001843 [RPS6KA], 118001950 [RPS6KA]).
- INS activates INSR.
- RPS6KA3 group activates PPP1CB group (PPP1CB, PPP1CA, PPP1CC, PPP1R3E, PPP1R3B, PPP1R3A, PPP1R3C) by phosphorylation.
- PPP1CB group activates GYS1/GYS2 by dephosphorylation.
- GYS1/GYS2 activates Starch.
- PRKCB inhibits INSR by phosphorylation.
- MTOR activates RPS6KB2/RPS6KB1 by phosphorylation.
- RPS6KB2/RPS6KB1 inhibits IRS1 by phosphorylation.
- GSK3B inhibits GYS1/GYS2 by phosphorylation.
- TRIB3 inhibits AKT1/AKT3/AKT2.
- PRKAA2 group (PRKAA2, PRKAB2, PRKAB1, PRKAG1, PRKAG3, PRKAG2, 118006331 [PRKAA], 118006463 [PRKAA]) inhibits ACACB by phosphorylation.
- Malonyl-CoA inhibits CPT1B.
- N-Acylsphingosine activates PRKCQ/PRKCB/PRKCD and PTPA.
- PRKCQ/PRKCB/PRKCD inhibits IRS1 by phosphorylation.
- PTPA inhibits AKT1/AKT3/AKT2 by dephosphorylation.
- INS indirectly activates NR1H3/NR1H2 and SREBF1.
- IRS1 activates PIK3CB group.
- NR1H3/NR1H2 indirectly activates SREBF1.
- SREBF1 induces expression of ACACB.
- PPP1CB group indirectly inhibits PYGL/PYGB/PYGM by dephosphorylation.
- PYGL/PYGB/PYGM indirectly activates D-Glucose.
- D-Fructose acts indirectly on 118006797 [PPARGC1B].
- D-Fructose indirectly activates MLXIPL/MLXIP/MLX.
- 118006797 [PPARGC1B] activates SREBF1 and MLXIPL/MLXIP/MLX.
- MLXIPL/MLXIP/MLX induces expression of ACACB.
- D-Glucose acts indirectly on PTPA.
- PTPA activates MLXIPL/MLXIP/MLX by dephosphorylation.
- PPARGC1A activates PPARA.
- PPARA activates TRIB3.
- FOXO1 induces expression of PCK2/PCK1 and G6PC2/G6PC1/G6PC3.
- G6PC2/G6PC1/G6PC3 indirectly activates D-Glucose.
- PCK2/PCK1 indirectly activates D-Glucose.
- Malonyl-CoA inhibits CPT1A.
- Diacylglycerol activates PRKCE and IKBKB.
- PRKCE activates MAPK8/MAPK9/118010368 [JNK].
- PRKCE inhibits INSR by phosphorylation.
- INSR activates OGT by phosphorylation.
- IRS1 activates PIK3CB group by phosphorylation.
- PIK3CB group activates Phosphatidylinositol-3,4,5-trisphosphate.
- Phosphatidylinositol-3,4,5-trisphosphate activates PDPK1.
- PDPK1 activates AKT1/AKT3/AKT2 by phosphorylation.
- AKT1/AKT3/AKT2 activates NOS3 by phosphorylation.
- AKT1/AKT3/AKT2 inhibits GSK3B and FOXO1 by phosphorylation.
- NOS3 activates Nitric oxide.
- GYS1/GYS2 glycosylates OGT.
- GYS1/GYS2 activates (Gal)3 (GlcNAc)4 (Man)3.
- OGT inhibits IRS1, PIK3CB group, PDPK1 and AKT1/AKT3/AKT2 by glycosylation.
- OGT glycosylates NOS3, GSK3B, NR1H3/NR1H2 and MLXIPL/MLXIP/MLX.
- PTEN inhibits Phosphatidylinositol-3,4,5-trisphosphate by dephosphorylation.
- OGA indirectly inhibits OGT.
- IL6 indirectly activates STAT3.
- STAT3 induces expression of SOCS3.
- SOCS3 indirectly inhibits IRS1.
- Nitric oxide inhibits IRS1.
- TNF activates TNFRSF1A.
- TNFRSF1A indirectly activates MAPK8/MAPK9/118010368 [JNK] and IKBKB.
- IKBKB activates 118002835 [NFKBIA]/118002880 [NFKBIA] by phosphorylation.
- IKBKB inhibits IRS1 by phosphorylation.
- 118002835 [NFKBIA]/118002880 [NFKBIA] dissociates from NFKB1/RELA.
- NFKB1/RELA indirectly activates NOS3.
- NFKB1/RELA induces expression of IL6 and TNF.
- NOS3 indirectly activates Nitric oxide.
- MAPK8/MAPK9/118010368 [JNK] inhibits IRS1 by phosphorylation.
- SOCS3 acts indirectly on SREBF1.
- SOCS3 inhibits IRS1.
- OGT glycosylates CRTC2 and FOXO1.
- CRTC2 activates CREB1 group (CREB1, CREB3L3, CREB3L4, CREB3L1, CREB3, CREB3L2, CREB5).
- CREB1 group indirectly activates PPARGC1A.
- PPARGC1A activates OGT.

## Genes
- PYGL (118002384): glycogen phosphorylase, liver form isoform X1 [K00688; EC 2.4.1.1]
- PYGB (118011161): glycogen phosphorylase, brain form isoform X1 [K00688; EC 2.4.1.1]
- PYGM (118016008): glycogen phosphorylase, muscle form [K00688; EC 2.4.1.1]
- GYS1 (117998248): glycogen [starch] synthase, muscle [K00693; EC 2.4.1.11]
- GYS2 (118025587): glycogen [starch] synthase, liver isoform X1 [K00693; EC 2.4.1.11]
- GFPT1 (118008021): glutamine--fructose-6-phosphate aminotransferase [isomerizing] 1 isoform X1 [K00820; EC 2.6.1.16]
- GFPT2 (118026505): glutamine--fructose-6-phosphate aminotransferase [isomerizing] 2 [K00820; EC 2.6.1.16]
- PIK3CB (118004424): phosphatidylinositol 4,5-bisphosphate 3-kinase catalytic subunit beta isoform [K00922; EC 2.7.1.153]
- PIK3CA (118006556): phosphatidylinositol 4,5-bisphosphate 3-kinase catalytic subunit alpha isoform [K00922; EC 2.7.1.153]
- PIK3CD (118020028): phosphatidylinositol 4,5-bisphosphate 3-kinase catalytic subunit delta isoform isoform X1 [K00922; EC 2.7.1.153]
- G6PC2 (118011813): glucose-6-phosphatase 2 [K01084; EC 3.1.3.9]
- G6PC1 (118024941): glucose-6-phosphatase [K01084; EC 3.1.3.9]
- G6PC3 (118024966): glucose-6-phosphatase 3 isoform X1 [K01084; EC 3.1.3.9]
- PTEN (118012969): phosphatidylinositol 3,4,5-trisphosphate 3-phosphatase and dual-specificity protein phosphatase PTEN isoform X1 [K01110; EC 3.1.3.16, 3.1.3.48, 3.1.3.67]
- PCK2 (118003117): phosphoenolpyruvate carboxykinase [GTP], mitochondrial [K01596; EC 4.1.1.32]
- PCK1 (118023997): phosphoenolpyruvate carboxykinase, cytosolic [GTP] isoform X1 [K01596; EC 4.1.1.32]
- ACACB (118018582): acetyl-CoA carboxylase 2 isoform X1 [K01946; EC 6.4.1.2, 6.3.4.14, 2.1.3.15]
- NFKB1 (118027047): nuclear factor NF-kappa-B p105 subunit isoform X1 [K02580]
- PIK3R2 (118006042): phosphatidylinositol 3-kinase regulatory subunit beta [K02649]
- PIK3R1 (118016863): phosphatidylinositol 3-kinase regulatory subunit alpha isoform X1 [K02649]
- PIK3R3 (118019468): phosphatidylinositol 3-kinase regulatory subunit gamma [K02649]
- GSK3B (118007057): glycogen synthase kinase-3 beta isoform X1 [K03083; EC 2.7.11.26]
- TNF (118027255): tumor necrosis factor [K03156]
- TNFRSF1A (118025746): tumor necrosis factor receptor superfamily member 1A isoform X1 [K03158]
- 118001843: ribosomal protein S6 kinase alpha-2-like isoform X1 [K04373; EC 2.7.11.1]
- 118001950: ribosomal protein S6 kinase alpha-2 isoform X1 [K04373; EC 2.7.11.1]
- RPS6KA3 (118007563): ribosomal protein S6 kinase alpha-3 isoform X1 [K04373; EC 2.7.11.1]
- RPS6KA1 (118019834): ribosomal protein S6 kinase alpha-1 isoform X1 [K04373; EC 2.7.11.1]
- RPS6KA6 (118026062): ribosomal protein S6 kinase alpha-6 [K04373; EC 2.7.11.1]
- 118010368: mitogen-activated protein kinase 10 isoform X1 [K04440; EC 2.7.11.24]
- MAPK8 (118022776): mitogen-activated protein kinase 8 isoform X1 [K04440; EC 2.7.11.24]
- MAPK9 (118026506): mitogen-activated protein kinase 9 isoform X1 [K04440; EC 2.7.11.24]
- AKT1 (118002024): RAC-alpha serine/threonine-protein kinase [K04456; EC 2.7.11.1]
- AKT3 (118014553): RAC-gamma serine/threonine-protein kinase isoform X1 [K04456; EC 2.7.11.1]
- AKT2 (118022658): RAC-beta serine/threonine-protein kinase isoform X1 [K04456; EC 2.7.11.1]
- INS (118015656): insulin [K04526]
- INSR (118005442): insulin receptor isoform X1 [K04527; EC 2.7.10.1]
- RPS6KB2 (118016129): ribosomal protein S6 kinase beta-2 isoform X1 [K04688; EC 2.7.11.1]
- RPS6KB1 (118024673): ribosomal protein S6 kinase beta-1 isoform X1 [K04688; EC 2.7.11.1]
- STAT3 (118024910): signal transducer and activator of transcription 3 isoform X1 [K04692]
- SOCS3 (118024211): suppressor of cytokine signaling 3 [K04696]
- 118002835: NF-kappa-B inhibitor alpha [K04734]
- 118002880: NF-kappa-B inhibitor alpha [K04734]
- RELA (118016059): transcription factor p65 [K04735]
- IL6 (118020856): interleukin-6 [K05405]
- PTPRF (118019521): receptor-type tyrosine-protein phosphatase F isoform X1 [K05695; EC 3.1.3.48]
- PTPN1 (118023969): tyrosine-protein phosphatase non-receptor type 1 isoform X1 [K05696; EC 3.1.3.48]
- CREB1 (118012101): cyclic AMP-responsive element-binding protein 1 isoform X1 [K05870]
- PRKCD (118005176): protein kinase C delta type isoform X1 [K06068; EC 2.7.11.13]
- CD36 (118020682): platelet glycoprotein 4 [K06259]
- PPP1CB (118007723): serine/threonine-protein phosphatase PP1-beta catalytic subunit [K06269; EC 3.1.3.16]
- PPP1CA (118016125): serine/threonine-protein phosphatase PP1-alpha catalytic subunit [K06269; EC 3.1.3.16]
- PPP1CC (118018468): serine/threonine-protein phosphatase PP1-gamma catalytic subunit [K06269; EC 3.1.3.16]
- PDPK1 (118021736): 3-phosphoinositide-dependent protein kinase 1 isoform X1 [K06276; EC 2.7.11.1]
- PPP1R3E (118003368): protein phosphatase 1 regulatory subunit 3E [K07189]
- PPP1R3B (118010006): protein phosphatase 1 regulatory subunit 3B isoform X1 [K07189]
- PPP1R3A (118020998): protein phosphatase 1 regulatory subunit 3A [K07189]
- PPP1R3C (118023682): protein phosphatase 1 regulatory subunit 3C [K07189]
- SLC2A4 (118000005): solute carrier family 2, facilitated glucose transporter member 4 isoform X1 [K07191]
- SREBF1 (118000153): sterol regulatory element-binding protein 1 isoform X1 [K07197]
- 118006331: 5'-AMP-activated protein kinase catalytic subunit alpha-1 isoform X1 [K07198; EC 2.7.11.31]
- 118006463: 5'-AMP-activated protein kinase catalytic subunit alpha-1 isoform X1 [K07198; EC 2.7.11.31]
- PRKAA2 (118019366): 5'-AMP-activated protein kinase catalytic subunit alpha-2 isoform X1 [K07198; EC 2.7.11.31]
- PRKAB2 (118000245): 5'-AMP-activated protein kinase subunit beta-2 isoform X1 [K07199]
- PRKAB1 (118018532): 5'-AMP-activated protein kinase subunit beta-1 [K07199]
- PRKAG1 (118008887): 5'-AMP-activated protein kinase subunit gamma-1 isoform X1 [K07200]
- PRKAG3 (118012033): 5'-AMP-activated protein kinase subunit gamma-3 isoform X1 [K07200]
- PRKAG2 (118026822): 5'-AMP-activated protein kinase subunit gamma-2 isoform X1 [K07200]
- FOXO1 (118009481): forkhead box protein O1 [K07201]
- PPARGC1A (118010659): peroxisome proliferator-activated receptor gamma coactivator 1-alpha isoform X1 [K07202]
- MTOR (118020008): serine/threonine-protein kinase mTOR isoform X1 [K07203; EC 2.7.11.1]
- IKBKB (118009921): inhibitor of nuclear factor kappa-B kinase subunit beta isoform X1 [K07209; EC 2.7.11.10]
- PTPN11 (118018488): tyrosine-protein phosphatase non-receptor type 11 isoform X1 [K07293; EC 3.1.3.48]
- 118020136: tyrosine-protein phosphatase non-receptor type 11-like isoform X1 [K07293; EC 3.1.3.48]
- PPARA (117998558): peroxisome proliferator-activated receptor alpha isoform X1 [K07294]
- SLC2A1 (118019532): solute carrier family 2, facilitated glucose transporter member 1 [K07299]
- SLC2A2 (118000275): solute carrier family 2, facilitated glucose transporter member 2 [K07593]
- NR1H2 (117998297): oxysterols receptor LXR-beta isoform X1 [K08535]
- NR1H3 (118015829): oxysterols receptor LXR-alpha isoform X1 [K08536]
- SLC27A1 (118006012): long-chain fatty acid transport protein 1 [K08745; EC 6.2.1.-]
- SLC27A4 (118017629): long-chain fatty acid transport protein 4 isoform X1 [K08745; EC 6.2.1.-]
- SLC27A2 (118003142): very long-chain acyl-CoA synthetase isoform X1 [K08746; EC 6.2.1.-, 6.2.1.3]
- SLC27A5 (117997921): bile acyl-CoA synthetase [K08748; EC 6.2.1.7]
- SLC27A6 (118016599): long-chain fatty acid transport protein 6 isoform X1 [K08749]
- CPT1A (118016158): carnitine O-palmitoyltransferase 1, liver isoform [K08765; EC 2.3.1.21]
- SLC27A3 (118013826): solute carrier family 27 member 3 [K08772; EC 6.2.1.-]
- CREB5 (118021299): cyclic AMP-responsive element-binding protein 5 [K09047]
- CREB3L3 (118005189): cyclic AMP-responsive element-binding protein 3-like protein 3 [K09048]
- CREB3L4 (118013832): cyclic AMP-responsive element-binding protein 3-like protein 4 isoform X1 [K09048]
- CREB3L1 (118015807): cyclic AMP-responsive element-binding protein 3-like protein 1 [K09048]
- CREB3 (118017967): cyclic AMP-responsive element-binding protein 3 isoform X1 [K09048]
- CREB3L2 (118021134): cyclic AMP-responsive element-binding protein 3-like protein 2 [K09048]
- MLXIPL (117999490): carbohydrate-responsive element-binding protein isoform X1 [K09113]
- MLXIP (118018429): MLX-interacting protein isoform X1 [K09113]
- MLX (118024921): max-like protein X isoform X1 [K09113]
- OGT (118026025): UDP-N-acetylglucosamine--peptide N-acetylglucosaminyltransferase 110 kDa subunit isoform X1 [K09667; EC 2.4.1.255]
- AGT (118012894): angiotensinogen [K09821]
- NOS3 (118026800): nitric oxide synthase, endothelial isoform X1 [K13242; EC 1.14.13.39]
- OGA (118025273): protein O-GlcNAcase / histone acetyltransferase [K15719; EC 3.2.1.169, 2.3.1.48]
- IRS1 (118011983): insulin receptor substrate 1 [K16172]
- CRTC2 (118013831): CREB-regulated transcription coactivator 2 isoform X1 [K16333]
- PTPA (118017601): serine/threonine-protein phosphatase 2A activator isoform X1 [K17605]
- TBC1D4 (118009334): TBC1 domain family member 4 isoform X1 [K17902]
- 118006797: peroxisome proliferator-activated receptor gamma coactivator 1-beta-like isoform X1 [K17962]
- PRKCE (118008176): protein kinase C epsilon type [K18050; EC 2.7.11.13]
- PRKCQ (118021606): protein kinase C theta type [K18052; EC 2.7.11.13]
- PRKCZ (118020095): protein kinase C zeta type [K18952; EC 2.7.11.13]
- TRIB3 (118011362): tribbles homolog 3 [K19518]
- CPT1B (117997727): carnitine O-palmitoyltransferase 1, muscle isoform [K19523; EC 2.3.1.21]
- PRKCB (117999123): protein kinase C beta type isoform X1 [K19662; EC 2.7.11.13]

The pathway described above: Insulin resistance - Mirounga leonina (Southern elephant seal)
KEGG pathway mlx04931
Class: Human Diseases > Endocrine and metabolic disease

Insulin resistance is a condition where cells become resistant to the effects of insulin. It is often found in people with health disorders, including obesity, type 2 diabetes mellitus, non-alcoholic fatty liver disease, and cardiovascular diseases. In this diagram multiple mechanisms underlying insulin resistance are shown: (a) increased phosphorylation of IRS (insulin receptor substrate) protein through serine/threonine kinases, such as JNK1 and IKKB, and protein kinase C, (b) increased IRS-1 proteasome degradation via mTOR signaling pathway, (c) decreased activation of signaling molecules including PI3K and AKT, (d) increase in activity of phosphatases including PTPs, PTEN, and PP2A. Regulatory actions such as oxidative stress, mitochondrial dysfunction, accumulation of intracellular lipid derivatives (diacylglycrol and ceramides), and inflammation (via IL-6 and TNFA) contribute to these mechanisms. Consequently, insulin resistance causes reduced GLUT4 translocation, resulting in glucose takeup and glycogen synthesis in skeletal muscle as well as increased hepatic gluconeogenesis and decreased glycogen synthesis in liver. At the bottom of the diagram, interplay between O-GlcNAcylation and serine/threonine phosphorylation is shown. Studies suggested that elevated O-GlcNAc level was correlated to high glucose-induced insulin resistance. Donor UDP-GlcNAc is induced through hexosamine biosynthesis pathway and added to proteins by O-GlcNAc transferase. Elevation of O-GlcNAc modification alters phosphorylation and function of key insulin signaling proteins including IRS-1, PI3K, PDK1, Akt and other transcription factor and cofactors, resulting in the attenuation of insulin signaling cascade.
